One subsystem of Corynebacterium-Pseudopelargi (paromita98/RECONSTRUCTION-OF-GENOME-SCALE-METABOLIC-MODEL), a genome-scale metabolic model of Corynebacterium pseudopelargi: 7 reactions and 1 gene.

1. L-Aspartate:2-oxoglutarate aminotransferase, EC 2.6.1.1
   2-Oxoglutarate + L-Aspartate ⇌ L-Glutamate + Oxaloacetate  (cytosol)

2. L-Phenylalanine:2-oxoglutarate aminotransferase, EC 2.6.1.1, 2.6.1.57, 2.6.1.27
   2-Oxoglutarate + L-Phenylalanine ⇌ L-Glutamate + Phenylpyruvate  (cytosol)

3. L-Tyrosine:2-oxoglutarate aminotransferase, EC 2.6.1.1
   2-Oxoglutarate + L-Tyrosine ⇌ L-Glutamate + p-hydroxyphenylpyruvate  (cytosol)

4. L-Cysteine:2-oxoglutarate aminotransferase, EC 2.6.1.1
   2-Oxoglutarate + L-Cysteine ⇌ L-Glutamate + Mercaptopyruvate  (cytosol)

5. L-Cysteate:2-oxoglutarate aminotransferase, EC 2.6.1.1
   2-Oxoglutarate + L-Cysteate ⇌ L-Glutamate + 3-Sulfopyruvate  (cytosol)

6. 3-Sulfino-L-alanine:2-oxoglutarate aminotransferase, EC 2.6.1.1
   2-Oxoglutarate + 3-Sulfinoalanine ⇌ L-Glutamate + 3-Sulfinopyruvate  (cytosol)

7. L-erythro-4-Hydroxyglutamate:2-oxoglutarate aminotransferase, EC 2.6.1.23
   2-Oxoglutarate + (2S,4R)-2-amino-4-hydroxypentanedioate ⇌ L-Glutamate + (2R)-2-hydroxy-4-oxopentanedioate  (cytosol)
   Genes: NZ_CP033898_1_1744136_1744903

Subsystem: sulfolactate degradation III